# Protein modification > methylation > arginine N-methyltransferase activities

Organism: Arabidopsis thaliana
Source: MapMan bin assignment (MapMan store resource 532)

Protein modification > methylation > arginine N-methyltransferase activities > type-I arginine N-methyltransferase (PRMT10) (1):
- PRMT10 (protein arginine methyltransferase 10)

Protein modification > methylation > arginine N-methyltransferase activities > type-II arginine N-methyltransferase (PRMT7) (1):
PRMT7

Identifier: 18.10.2
Parent bin: Protein modification > methylation
Child terms with annotated genes: Protein modification > methylation > arginine N-methyltransferase activities > type-I arginine N-methyltransferase (PRMT10) (1); Protein modification > methylation > arginine N-methyltransferase activities > type-II arginine N-methyltransferase (PRMT7) (1)
